Organism: Homo sapiens

Components:
MRPL38 (Large ribosomal subunit protein mL38, UniProt Q96DV4)
RIOK2 (Serine/threonine-protein kinase RIO2, UniProt Q9BVS4)
MRPL46 (Large ribosomal subunit protein mL46, UniProt Q9H2W6)

hu.MAP: huMAP3_08417.1
Evidence: machine learning method evidence used in automatic assertion (ECO:0008004)

Complex: Predicted complex MRPL38-MRPL46-RIOK2
Complex Portal accession: CPX-20590